MapMan bin: RNA processing > organelle machinery > RNA modification > C-to-U RNA editing > PPR-type RNA editing factor activities > RNA editing factor (PGN)
Species: Arabidopsis thaliana
Database: MapMan bin assignment (MapMan store resource 532)
Identifier: 16.6.2.2.4.64
Parent bin: RNA processing > organelle machinery > RNA modification > C-to-U RNA editing > PPR-type RNA editing factor activities

Genes assigned to this bin (1):
- PGN (Tetratricopeptide repeat (TPR)-like superfamily protein)
